D-ribose degradation in Rhodospirillum centenum SW

Class: Carbohydrate metabolism. Proteins placed by automatic annotation (unreviewed entries).

Sub-pathway: D-ribose 5-phosphate from beta-D-ribopyranose
Step 2 of 2: ribokinase (EC 2.7.1.15). Genes: rbsK (RC1_1952, B6ITP7)
  D-ribose + ATP = D-ribose 5-phosphate + ADP + H(+) [RHEA:13697]
